AGORA2 Streptococcus mitis ATCC 6249: Propanoate metabolism
Organism: Streptococcus mitis ATCC 6249
8 reactions and 12 genes.

- 2-Hydroxybutyrate + NAD+ <-> 2-Oxobutanoate + H+ + NADH in the cytosol. 2-Hydroxybutyrate:NAD+ Oxidoreductase (EC 1.1.1.27), encoded by HMPREF8571_RS07865 or WP_000204734.1. Rhea 36374; KEGG R01000; MetaNetX MNXR94796.
- 2-Oxobutanoate + CoA -> Formate + Propanoyl-CoA in the cytosol. 2-Oxobutanoate formate lyase (EC 2.3.1.54), encoded by HMPREF8571_RS04115. MetaNetX MNXR3938.
- phosphate + Propanoyl-CoA -> CoA + Propanoyl phosphate in the cytosol. Phosphate acetyltransferase (EC 2.3.1.8), encoded by WP_000451565.1 or HMPREF8571_RS07455. MetaNetX MNXR4501.
- ADP + Propanoyl phosphate <-> ATP + Propionate in the cytosol. Propionate kinase (EC 2.7.2.1), encoded by HMPREF8571_RS10765 or WP_000167798.1. MetaNetX MNXR4375.
- (S)-methylmalonyl-CoA(5-) + Pyruvate <-> Oxaloacetate + Propanoyl-CoA in the cytosol. S 2 Methyl 3 oxopropanoyl CoA pyruvate carboxyltransferase, encoded by HMPREF8571_RS05950 or WP_001293857.1. MetaNetX MNXR84576.
- Malonyl-CoA + Pyruvate <-> Acetyl-CoA + Oxaloacetate in the cytosol. Malonyl CoA pyruvate carboxytransferase, encoded by WP_001293857.1 or HMPREF8571_RS05950. MetaNetX MNXR14578.
- ATP + H+ + Isobutyrate, 2-Methylpropanoate <-> 2-Methylpropanoyl phosphate + ADP in the cytosol. ATP:branched-chain-fatty-acid 1-phosphotransferase, encoded by WP_000869648.1.
- CoA + 3-oxopropanoate + NADP+ <-> H+ + Malonyl-CoA + NADPH in the cytosol. 3-Oxopropanoate:NADP+ oxidoreductase (decarboxylating, CoA-acetylating), encoded by HMPREF8571_RS07015 or WP_000542459.1. MetaNetX MNXR8994.

Genes: HMPREF8571_RS07865, WP_000204734.1, WP_000869648.1, WP_001293857.1, HMPREF8571_RS05950, HMPREF8571_RS07015, WP_000542459.1, HMPREF8571_RS04115, HMPREF8571_RS10765, WP_000167798.1, WP_000451565.1, HMPREF8571_RS07455